EMBL GEMs Microbulbifer yueqingensis CGMCC 1 10658, a genome-scale metabolic model of Microbulbifer yueqingensis CGMCC 1 10658: subsystems with one or two reactions
The model file names no subsystems; reactions are grouped by the subsystem or pathway that their identifiers have in BiGG, VMH, KEGG or MetaCyc, so a group may be only a fragment of its pathway.

Urea cycle and metabolism of amino groups
- 4-Aminobutanal + H2O + NADP+ -> 4-Aminobutanoate + 2 H+ + NADPH in the cytosol. 4-Aminobutyraldehyde:NAD+ oxidoreductase (EC 1.2.1.3), encoded by WP_091515707.1.

Lipids
- Acetyl-CoA + Decanoyl CoA <-> 3-Oxododecanoyl-CoA + CoA in the cytosol. Acetyl CoA C acyltransferase  decanoyl CoA (EC 2.3.1.16), no gene assigned.
- NAD+ + Decanoyl CoA <-> Trans-Dec-2-enoyl-CoA + H+ + NADH in the cytosol. Acyl CoA dehydrogenase  decanoyl CoA (EC 1.1.1, 1.3.99.3), encoded by WP_091510843.1.

Vitamins and Cofactor Biosynthesis
- CoA + H2O -> 2 H+ + Pantetheine 4'-phosphate + Adenosine 3',5'-bisphosphate in the cytosol. Acyl Carrier Protein Synthase (EC 3.6.1.-), encoded by WP_091516166.1.
- D-4'-Phosphopantothenate + CTP + L-Cysteine -> N-((R)-4-Phosphopantothenoyl)-L-cysteine + CDP + H+ + Phosphate in the cytosol. Phosphopantothenate-cysteine ligase (EC 6.3.2.5), encoded by WP_091513724.1.

Propanoate metabolism
- ATP + CoA + Propionate (n-C3:0) -> AMP + Propanoyl-CoA + Diphosphate in the cytosol. Acetyl-CoA synthase (propionate) (EC 6.2.1.17), encoded by WP_091506654.1.
- CoA + NAD+ + (S)-Methylmalonate semialdehyde -> CO2 + NADH + Propanoyl-CoA in the cytosol. (S)-Methylmalonate semialdehyde:NAD+ oxidoreductase (CoA-propanoylating) (EC 1.2.1.27), encoded by WP_091515824.1.

Thiamine metabolism
- 5-amino-1-(5-phospho-D-ribosyl)imidazole + 2 H+ -> 4-Amino-5-hydroxymethyl-2-methylpyrimidine + Glycolaldehyde + Phosphate in the cytosol. 4 amino 5 hydroxymethyl 2 methylpyrimidine synthetase, no gene assigned.

IMP Biosynthesis
- 5-amino-1-(5-phospho-D-ribosyl)imidazole + CO2 <-> 5-amino-1-(5-phospho-D-ribosyl)imidazole-4-carboxylate + H+ in the cytosol. Phosphoribosylaminoimidazole carboxylase (EC 4.1.1.21), encoded by WP_091514109.1.

TCA cycle
- NAD+ + Dihydrolipoamide -> H+ + NADH + Lipoamide in the cytosol. Pyruvate dehydrogenase (dihydrolipoamide dehydrogenase) reversible (EC 1.8.1.4), encoded by WP_091508733.1.
- 2-Oxoglutarate + H+ + Lipoamide <-> CO2 + S Succinyldihydrolipoamide in the cytosol. Oxoglutarate dehydrogenase (lipoamide) (EC 1.2.4.2), encoded by WP_091507562.1.

Glycerolipid metabolism
- D-Glyceraldehyde + H+ + NADPH -> Glycerol + NADP+ in the cytosol. Alcohol dehydrogenase  glycerol  NADP (EC 1.1.1.72), encoded by WP_091508150.1.
- D-Glyceraldehyde + H2O + NAD+ -> (R)-Glycerate + 2 H+ + NADH in the cytosol. D-Glyceraldehyde dehydrogenase (EC 1.2.1.3), encoded by WP_091507058.1 or WP_091508917.1 or WP_091515707.1.

Redox Metabolism
- Formaldehyde + H2O + NAD+ -> Formate + 2 H+ + NADH in the cytosol. Aldehyde dehydrogenase  formaldehyde  NAD (EC 1.2.1.46), encoded by WP_091507058.1.

Ubiquinone Biosynthesis
- 2-Demethylmenaquinone 8 + S-Adenosyl-L-methionine + H+ -> S-Adenosyl-L-homocysteine + Menaquinol 8 in the cytosol. S-adenosylmethione:2-demthylmenaquinone methyltransferase (menaquinone 8), encoded by WP_091508100.1.

Starch metabolism
- 199 H2O + Amylose (n=300 repeat units, alpha-1,4-glc) -> 100 D-Glucose + 100 Maltose in the extracellular space. Amylose hydrolysis by alpha-1,4-amylase, encoded by WP_091510576.1.

Glycine, serine and threonine metabolism
- Betaine aldehyde + H2O + NAD+ -> Glycine betaine + 2 H+ + NADH in the cytosol. Betaine-aldehyde dehydrogenase (EC 1.2.1.8), encoded by WP_091511739.1.
- L-Serine -> H+ + Pyruvate + Ammonia in the cytosol. SER AL (EC 4.3.1.19), encoded by WP_091510820.1.

Alternate Carbon and Nitrogen source, Amines and Polyamines Metabolism
- Betaine aldehyde + H2O + NADP+ -> Glycine betaine + 2 H+ + NADPH in the cytosol. Betaine-aldehyde dehydrogenase (EC 1.2.1.8), encoded by WP_091511739.1.
- H2O + Choline sulfate -> Choline + H+ + Sulfate in the cytosol. CHOLINE-SULFATASE-RXN (EC 3.1.6.6), encoded by WP_091511421.1.

Cellulose Metabolism
- Phosphate + Cellobiose <-> D-Glucose 1-phosphate + D-Glucose in the cytosol. Cellobiose phosphorylase (EC 2.4.1.20), encoded by WP_091512042.1.

Other Amino Acid Metabolism
- Choline + NAD+ -> Betaine aldehyde + H+ + NADH in the cytosol. Choline dehydrogenase (EC 1.1.1.1), encoded by WP_091511743.1.

Other function
- Choline + FAD -> Betaine aldehyde + FADH2 in the cytosol. Choline dehydrogenase  FAD dependent (EC 1.1.99.1), encoded by WP_091509598.1.

Transport, ABC system
- ATP [cytosol] + H2O [cytosol] + Choline sulfate [periplasm] -> ADP [cytosol] + H+ [cytosol] + Phosphate [cytosol] + Choline sulfate [cytosol]. Choline sulfate ABC transporter, no gene assigned.

Putative Transporters
- Cyanate [extracellular space] + H+ [extracellular space] -> Cyanate [cytosol] + H+ [cytosol]. Cyanate transport via proton symport, no gene assigned.

Pyrimidine metabolism
- CTP + H+ + H2O -> Ammonium + UTP in the cytosol. DCTP deaminase (EC 3.5.4.13), encoded by WP_091507622.1.
- H+ + IDP + Phosphoenolpyruvate -> ITP + Pyruvate in the cytosol. Pyruvate kinase(5) (EC 2.7.1.40), no gene assigned.

Riboflavin metabolism
- GTP + 3 H2O -> Formate + 2 H+ + Diphosphate + 2 5 Diamino 6 hydroxy 4 5 phosphoribosylamino pyrimidine in the cytosol. GTP cyclohydrolase II, encoded by WP_091510287.1 or WP_091510298.1.
- H+ + H2O + 2 5 Diamino 6 hydroxy 4 5 phosphoribosylamino pyrimidine -> 5-Amino-6-(5'-phosphoribosylamino)uracil + Ammonium in the cytosol. Diaminohydroxyphosphoribosylaminopyrimidine deaminase, encoded by WP_091510301.1.

Tetrahydrobiopterin
- H+ + NADH + 6,7-Dihydrobiopterin -> NAD+ + Tetrahydrobiopterin in the cytosol. 6,7-dihydropteridine reductase (EC 1.5.1.34), encoded by WP_091514737.1.

Nucleotides and nucleic acids
- ATP + Deoxyinosine -> ADP + DIMP in the cytosol. Deoxyinosine kinase, encoded by WP_091509668.1.

Valine, leucine and isoleucine degradation
- H2O + 2-Methylprop-2-enoyl-CoA -> (S)-3-Hydroxyisobutyryl-CoA in the cytosol. 3-hydroxyacyl-CoA dehydratase (3-hydroxyisobutyryl-CoA) (mitochondria) (EC 4.2.1.17), no gene assigned.

Iron uptake and metabolism
- 2 Flavodoxin semi oxidized + NADPH -> 2 Flavodoxin reduced + H+ + NADP+ in the cytosol. Flavodoxin reductase (NADPH), encoded by (WP_091508676.1 and WP_091514267.1) or (WP_091508676.1 and WP_091516806.1) or (WP_091513205.1 and WP_091514267.1) or (WP_091513205.1 and WP_091516806.1).

Photosynthesis
- H+ + NADP+ + 2 Reduced ferredoxin <-> NADPH + 2 Oxidized ferredoxin in the cytosol. Ferredoxin---NADP+ reductase (EC 1.18.1.2), no gene assigned.
- H+ + NADPH + 0.5 O2 -> H2O + NADP+ in the cytosol. Mehler reaction (EC 1.6.3.2), encoded by WP_091510946.1.

Central Metabolism
- FAD + Glycerol 3-phosphate -> Dihydroxyacetone phosphate + FADH2 in the cytosol. Glycerol-3-phosphate dehydrogenase (FAD) (EC 1.1.99.5), encoded by WP_091508003.1.
- Acetoacetate + Succinyl-CoA -> Acetoacetyl-CoA + Succinate in the cytosol. 3-oxoacid CoA-transferase (Succinyl-CoA: acetoacetate) (EC 2.8.3.5), encoded by WP_091511878.1.

Glyoxylate and dicarboxylate metabolism
- Glycolate + O2 -> Glyoxylate + Hydrogen peroxide in the cytosol. Glycolate oxidase (EC 1.1.3.15), encoded by WP_091508326.1 or (WP_091513035.1 and WP_091513038.1 and WP_091513403.1).
- Glyoxylate + H2O + NAD+ -> 2 H+ + NADH + Oxalate in the cytosol. Glyoxylate oxidase, encoded by WP_091507058.1 or WP_091515707.1.

Glyoxylate Metabolism
- ATP + (R)-Glycerate -> 3-Phospho-D-glycerate + ADP + H+ in the cytosol. Glycerate kinase (EC 2.7.1.31), encoded by WP_091511045.1.

Glycogen Metabolism
- 1124 H2O + Glycogen (n=1500 repeat units) (glc alpha 1,4/6 glc) -> 750 D-Glucose + 375 Maltose in the extracellular space. Glycogen hydrolysis by samylases, encoded by WP_091510576.1.

Glutathione metabolism
- 2 Reduced glutathione + Hydrogen peroxide -> Oxidized glutathione + 2 H2O in the cytosol. Glutathione peridoxase (EC 1.11.1.9), encoded by WP_091508590.1.
- Reduced glutathione + H2O -> Cys-Gly + L-Glutamate in the cytosol. Glutathione hydralase (periplasmic) (EC 3.4.19, 3.4.19.13), no gene assigned.

Butanoate metabolism
- CO2 + H2O <-> H+ + Bicarbonate in the cytosol. HCO3 equilibration reaction (EC 4.2.1.1), encoded by WP_091509429.1 (can also be spontaneous).

Terpenoid backbone biosynthesis
- Hydroxymethylglutaryl CoA -> Acetoacetate + Acetyl-CoA in the cytosol. Hydroxymethylglutaryl-CoA lyase (EC 4.1.3.4), encoded by WP_091514784.1.

Channel-type facilitator
- Potassium [cytosol] + H+ [extracellular space] -> H+ [cytosol] + Potassium [extracellular space]. Potassium transport out via proton antiport, encoded by WP_091512121.1 or WP_091512125.1 or WP_091512135.1 or WP_091513331.1.

Laminarine Metabolism
- 14 H2O + Laminarin (n=30 repeat units, beta -1,3 glc) -> 15 Laminaribiose in the extracellular space. Laminarinase (extracellular), encoded by WP_091515465.1.

Starch and sucrose metabolism
- H2O + Maltose -> 2 D-Glucose in the cytosol. Alpha glucosidase (EC 3.2.1.20), encoded by WP_091510564.1.

Nucleotide Metabolism
- H+ + H2O + 5-Methylcytosine <-> Ammonium + Thymine in the cytosol. 5-Methylcytosine aminohydrolase (EC 3.5.4.1), encoded by WP_091509003.1.

Polyprenyl Metabolism
- 2-C-methyl-D-erythritol 2,4-cyclodiphosphate + H+ -> 1-hydroxy-2-methyl-2-(E)-butenyl 4-diphosphate + H2O in the cytosol. 2C-methyl-D-erythritol 2,4 cyclodiphosphate dehydratase, encoded by WP_091509106.1.

Energy Metabolism
- FADH2 + 2 NAD+ + Ferredoxin (reduced form 4:2) <-> FAD + 2 NADH + Ferredoxin (oxidized form 4:2) in the cytosol. NAD:FAD oxidoreductase, no gene assigned.

Other
- H+ + Ammonia <-> Ammonium in the cytosol. Ammomnium proton dissociation, spontaneous (no gene).

Biomass and maintenance functions
- ATP + H2O -> ADP + H+ + Phosphate in the cytosol. Nucleoside-triphosphatase (ATP) (EC 3.6.4.9), encoded by WP_091509982.1 or WP_091511022.1 or WP_091515083.1.
- ATP + H2O -> ADP + H+ + Phosphate in the cytosol. ATP maintenance requirement (EC 3.6.1.15, 3.6.1.3, 3.6.1.5), spontaneous (no gene).

Nitrite metabolism
- Nitrate + Reduced thioredoxin -> H2O + Nitrite + Oxidized thioredoxin in the cytosol. NTRARz, encoded by WP_091507336.1.

Gluconeogenesis
- H+ + Pyruvate + Lipoamide -> CO2 + S-Acetyldihydrolipoamide in the cytosol. Pyruvate dehydrogenase (lipoamide) (EC 1.2.4.1), encoded by WP_091508209.1.
- CoA + S-Acetyldihydrolipoamide <-> Acetyl-CoA + Dihydrolipoamide in the cytosol. Pyruvate dehydrogenase (dihydrolipoamide) reversible (EC 2.3.1.12), encoded by WP_091508206.1.

Homogentisate Pathway
- O2 + L-Phenylalanine + Tetrahydrobiopterin -> H2O + L-Tyrosine + 6,7-Dihydrobiopterin in the cytosol. L-Phenylalanine,tetrahydrobiopterin:oxygen oxidoreductase (4-hydroxylating) Phenylalanine, tyrosine and tryptophan biosynthesis EC:1.14.16.1, encoded by WP_091511631.1.

Respiration
- ATP + Diphosphate -> ADP + Inorganic triphosphate in the cytosol. Polyphosphate kinase, encoded by WP_091510468.1.
- ATP + Phosphate -> ADP + Diphosphate in the cytosol. Polyphosphate kinase, encoded by WP_091510468.1.

Nucleotides
- ATP + H+ + Sulfate -> Adenosine 5'-phosphosulfate + Diphosphate in the cytosol. Sulfate adenylyltransferase (EC 2.7.7.4), encoded by WP_091508763.1.

Fructose and mannose metabolism
- NAD+ + D-Sorbitol -> D-Fructose + H+ + NADH in the cytosol. D sorbitol dehydrogenase  D fructose producing (EC 1.1.1.15), no gene assigned.

Secondary transporters
- H+ [extracellular space] + D-Sorbitol [extracellular space] -> H+ [cytosol] + D-Sorbitol [cytosol]. D sorbitol transport in via proton symport, encoded by WP_091510573.1.

Oxidoreduction of electron transfer metabolites
- H+ + NADPH + Succinyl-CoA <-> CoA + NADP+ + Succinic semialdehyde in the cytosol. Succinyl-coA reductase (NADPH) (EC 1.2.1.76), encoded by WP_091509082.1.

SUC transport
- ATP [cytosol] + H2O [cytosol] + Sucrose [extracellular space] -> ADP [cytosol] + H+ [cytosol] + Phosphate [cytosol] + Sucrose [cytosol]. Sucrose transport in via ABC transport, no gene assigned.

Cofactor and Prosthetic Group Metabolism
- Hydrogen peroxide + Reduced thioredoxin -> 2 H2O + Oxidized thioredoxin in the cytosol. Hydrogen peroxide reductase (thioredoxin) (EC 1.11.1.16), encoded by (WP_091509079.1 and WP_091511811.1) or (WP_091511682.1 and WP_091511811.1) or (WP_091511811.1 and WP_091516149.1) or (WP_091511811.1 and WP_091516465.1).

Tryptophan metabolism
- 2-Oxoglutarate + L-Tryptophan <-> L-Glutamate + Indolepyruvate in the cytosol. Tryptophan transaminase (EC 2.6.1.27), encoded by WP_091509454.1.